(R)-mevalonate biosynthesis in Methanococcus aeolicus Nankai-3

Class: Metabolic intermediate biosynthesis. Proteins placed by automatic annotation (unreviewed entries).

Sub-pathway: (R)-mevalonate from acetyl-CoA
Step 3 of 3: hydroxymethylglutaryl-CoA reductase (NADPH) (EC 1.1.1.34). Genes: Maeo_0718 (A6UUX9)
  (R)-mevalonate + 2 NADP(+) + CoA = (3S)-3-hydroxy-3-methylglutaryl-CoA + 2 NADPH + 2 H(+) [RHEA:15989]
